Pyridoxal 5'-phosphate biosynthesis in Actinomadura geliboluensis

Class: Cofactor biosynthesis. Proteins placed by automatic annotation (unreviewed entries).

Member: pyridoxal 5'-phosphate synthase (glutamine hydrolyzing) (EC 4.3.3.6). Genes: pdxS (ETD96_08915, A0A5S4H6E9)
  aldehydo-D-ribose 5-phosphate + D-glyceraldehyde 3-phosphate + L-glutamine = pyridoxal 5'-phosphate + L-glutamate + phosphate + 3 H2O + H(+) [RHEA:31507]
Member: pyridoxal 5'-phosphate synthase (glutamine hydrolyzing) (EC 4.3.3.6); glutaminase (EC 3.5.1.2). Genes: pdxT (ETD96_08925, A0A5S4HK15)
  aldehydo-D-ribose 5-phosphate + D-glyceraldehyde 3-phosphate + L-glutamine = pyridoxal 5'-phosphate + L-glutamate + phosphate + 3 H2O + H(+) [RHEA:31507]
  L-glutamine + H2O = L-glutamate + NH4(+) [RHEA:15889]
